GABA shunt II

Organism: Quercus lobata
Source: ValleyoakCyc enzyme list, placed on PMN pathways by enzyme name (computationally predicted pathway/genome database)
The source copy stores no step order; order and directions below are inferred from shared metabolites.

Identifier: PWY-8346
Pathway class: 4-Aminobutanoate Degradation; L-glutamate Degradation
Sub-pathways: 4-aminobutanoate degradation I
Expected taxonomic range: Viridiplantae; Cyanobacteriota

Reaction steps:
1. L-glutamate + H+ => 4-aminobutanoate + CO2 (EC 4.1.1.15; GLUTDECARBOX-RXN)
   enzyme: glutamate decarboxylase A, encoded by QL10P033056, QL02P060185, QL02P060261, QL03P040706, QL03P040713
[4-aminobutanoate degradation I]
2. 4-aminobutanoate + 2-oxoglutarate => succinate semialdehyde + L-glutamate (EC 2.6.1.19; GABATRANSAM-RXN)
   enzyme: 4-aminobutyrate aminotransferase, encoded by QL04P061858, QL04P061990
3. succinate semialdehyde + H2O + NAD+ => succinate + NADH + 2 H+ (EC 1.2.1.24; SUCCINATE-SEMIALDEHYDE-DEHYDROGENASE-RXN)
   enzyme: succinate semialdehyde dehydrogenase (NAD+), encoded by QL04P094021
4. 2 L-glutamate + 2 oxidized ferredoxin [iron-sulfur] cluster <=> 2-oxoglutarate + L-glutamine + 2 reduced ferredoxin [iron-sulfur] cluster + 2 H+ (EC 1.4.7.1; GLUTAMATE-SYNTHASE-FERREDOXIN-RXN)
   enzyme: glutamate synthase (ferredoxin), encoded by QL04P036356, QL04P088711, QL07P010117

Genes (11): QL10P033056, QL02P060185, QL02P060261, QL03P040706, QL03P040713, QL04P061858, QL04P061990, QL04P094021, QL04P036356, QL04P088711, QL07P010117
